# Tyrosine metabolism - Polynucleobacter sp. SHI2
KEGG pathway poly00350
Organism: Polynucleobacter sp. SHI2 (Prokaryotes > Bacteria > Betaproteobacteria > Polynucleobacter)
Projected from a reference pathway through KEGG orthologs, so not all of it need apply to this organism.
Class: Metabolism > Amino acid metabolism

[Reactions]
L-Tyrosine <=> 3-(4-Hydroxyphenyl)pyruvate. L-Tyrosine + 2-Oxoglutarate <=> 3-(4-Hydroxyphenyl)pyruvate + L-Glutamate (R00734, EC 2.6.1.57, 2.6.1.9). Catalysed by histidinol-phosphate aminotransferase: hisC1 (PSHI2_01150), hisC2 (PSHI2_15010); aromatic-amino-acid transaminase: aspC (PSHI2_08700).
4-Fumarylacetoacetate => Acetoacetate + Fumarate. Acetoacetate + Fumarate <=> 4-Fumarylacetoacetate + H2O (R01364, EC 3.7.1.2). Catalysed by fumarylacetoacetase: fahA (PSHI2_18730).
2-Hydroxy-5-carboxymethylmuconate semialdehyde <=> 5-Carboxymethyl-2-hydroxymuconate. 2-Hydroxy-5-carboxymethylmuconate semialdehyde + NAD+ + H2O <=> 5-Carboxymethyl-2-hydroxymuconate + NADH + H+ (R04418, EC 1.1.1.312). Catalysed by 2-hydroxy-4-carboxymuconate semialdehyde hemiacetal dehydrogenase: PSHI2_17670.
2,5-Dihydroxybenzoate => Maleylpyruvate. 2,5-Dihydroxybenzoate + Oxygen <=> Maleylpyruvate (R02656, EC 1.13.11.4). Catalysed by gentisate 1,2-dioxygenase: PSHI2_04040, PSHI2_16820.
Maleylpyruvate <=> 3-Fumarylpyruvate (R03868, EC 5.2.1.4). Catalysed by maleylpyruvate isomerase: PSHI2_16810.
3-Fumarylpyruvate => Pyruvate + Fumarate. 3-Fumarylpyruvate + H2O <=> Fumarate + Pyruvate (R01085, EC 3.7.1.20). Catalysed by fumarylpyruvate hydrolase: PSHI2_13030, PSHI2_18870.
2-Hydroxy-5-carboxymethylmuconate semialdehyde <=> 5-Carboxymethyl-2-hydroxymuconate. 2-Hydroxy-5-carboxymethylmuconate semialdehyde + NADP+ + H2O <=> 5-Carboxymethyl-2-hydroxymuconate + NADPH + H+ (R04419, EC 1.1.1.312). Catalysed by 2-hydroxy-4-carboxymuconate semialdehyde hemiacetal dehydrogenase: PSHI2_17670.
Succinate semialdehyde => Succinate. Succinate semialdehyde + NAD+ + H2O <=> Succinate + NADH + H+ (R00713, EC 1.2.1.16). Catalysed by succinate-semialdehyde dehydrogenase / glutarate-semialdehyde dehydrogenase: gabD_1 (PSHI2_03180), gabD_2 (PSHI2_04930).
Succinate semialdehyde => Succinate. Succinate semialdehyde + NADP+ + H2O <=> Succinate + NADPH + H+ (R00714, EC 1.2.1.16, 1.2.1.79). Catalysed by succinate-semialdehyde dehydrogenase / glutarate-semialdehyde dehydrogenase: gabD_1, gabD_2.
